Pathway: Amino sugar and nucleotide sugar metabolism - Picosynechococcus sp. PCC 7002
KEGG pathway syp00520
Organism: Picosynechococcus sp. PCC 7002 (Prokaryotes > Bacteria > Cyanobacteriota > Picosynechococcus)
Genes are placed on KEGG's reference pathway by orthology. The organism may not use every step.
Class: Metabolism > Glycan biosynthesis and metabolism

[UDP-MurNAc biosynthesis, Fru-6P => UDP-MurNAc (module M00995, complete in this genome)]
(1) D-Fructose 6-phosphate => D-Glucosamine 6-phosphate. L-Glutamine + D-Fructose 6-phosphate <=> L-Glutamate + D-Glucosamine 6-phosphate (R00768, EC 2.6.1.16). Catalysed by glutamine---fructose-6-phosphate transaminase (isomerizing): glmS (SYNPCC7002_A1150).
(2) D-Glucosamine 6-phosphate <=> alpha-D-Glucosamine 1-phosphate. alpha-D-Glucosamine 1-phosphate <=> D-Glucosamine 6-phosphate (R02060, EC 5.4.2.10). Catalysed by phosphoglucosamine mutase: glmM (SYNPCC7002_A0450).
(3) alpha-D-Glucosamine 1-phosphate => N-Acetyl-alpha-D-glucosamine 1-phosphate. Acetyl-CoA + alpha-D-Glucosamine 1-phosphate <=> CoA + N-Acetyl-alpha-D-glucosamine 1-phosphate (R05332, EC 2.3.1.157). Catalysed by bifunctional UDP-N-acetylglucosamine pyrophosphorylase / glucosamine-1-phosphate N-acetyltransferase: glmU (SYNPCC7002_A2633).
(4) N-Acetyl-alpha-D-glucosamine 1-phosphate => UDP-N-acetyl-alpha-D-glucosamine. UTP + N-Acetyl-alpha-D-glucosamine 1-phosphate <=> Diphosphate + UDP-N-acetyl-alpha-D-glucosamine (R00416, EC 2.7.7.23). Catalysed by bifunctional UDP-N-acetylglucosamine pyrophosphorylase / glucosamine-1-phosphate N-acetyltransferase: glmU.
(5) UDP-N-acetyl-alpha-D-glucosamine => UDP-N-acetyl-3-(1-carboxyvinyl)-D-glucosamine. Phosphoenolpyruvate + UDP-N-acetyl-alpha-D-glucosamine <=> UDP-N-acetyl-3-(1-carboxyvinyl)-D-glucosamine + Orthophosphate (R00660, EC 2.5.1.7). Catalysed by UDP-N-acetylglucosamine 1-carboxyvinyltransferase: murA (SYNPCC7002_A1105).
(6) UDP-N-acetyl-3-(1-carboxyvinyl)-D-glucosamine => UDP-N-acetylmuramate. UDP-N-acetylmuramate + NAD+ <=> UDP-N-acetyl-3-(1-carboxyvinyl)-D-glucosamine + NADH + H+ (R03191, EC 1.3.1.98). Catalysed by UDP-N-acetylmuramate dehydrogenase: murB (SYNPCC7002_A0104). Alternatively: UDP-N-acetylmuramate + NADP+ <=> UDP-N-acetyl-3-(1-carboxyvinyl)-D-glucosamine + NADPH + H+ (R03192, EC 1.3.1.98). Catalysed by UDP-N-acetylmuramate dehydrogenase: murB.

[GDP-Man biosynthesis, Fru-6P => GDP-Man (module M01000, complete in this genome)]
(1) D-Fructose 6-phosphate <=> D-Mannose 6-phosphate. D-Mannose 6-phosphate <=> D-Fructose 6-phosphate (R00772, EC 5.3.1.8). Catalysed by mannose-6-phosphate isomerase: SYNPCC7002_A2066, manA (SYNPCC7002_A0008).
(2) D-Mannose 6-phosphate <=> D-Mannose 1-phosphate (R01818, EC 5.4.2.8). Catalysed by mannose-1-phosphate guanylyltransferase / phosphomannomutase: SYNPCC7002_A0950.
(3) D-Mannose 1-phosphate <=> GDP-mannose. GTP + D-Mannose 1-phosphate <=> Diphosphate + GDP-mannose (R00885, EC 2.7.7.13). Catalysed by mannose-1-phosphate guanylyltransferase: SYNPCC7002_A1389; mannose-1-phosphate guanylyltransferase: SYNPCC7002_A1554; mannose-1-phosphate guanylyltransferase / phosphomannomutase: SYNPCC7002_A0950.

[UDP-Xyl/L-Ara biosynthesis, UDP-Glc => UDP-Xyl => UDP-L-Ala (module M00997, partly present)]
(1) UDP-glucose => UDP-glucuronate. UDP-glucose + H2O + 2 NAD+ <=> UDP-glucuronate + 2 NADH + 2 H+ (R00286, EC 1.1.1.22). Catalysed by UDPglucose 6-dehydrogenase: SYNPCC7002_A2340.
(2) UDP-glucuronate => UDP-D-xylose. UDP-glucuronate <=> UDP-D-xylose + CO2 (R01384, EC 4.1.1.35). Catalysed by UDP-glucuronate decarboxylase: rfbB (SYNPCC7002_A2339).
(3) UDP-D-xylose <=> UDP-L-arabinose. Reaction R01473. No gene is listed for this step.

[Further reactions]
  1,6-Anhydro-N-acetyl-beta-muramate => N-Acetylmuramic acid 6-phosphate. ATP + 1,6-Anhydro-N-acetyl-beta-muramate + H2O <=> ADP + N-Acetylmuramic acid 6-phosphate (R12755, EC 2.7.1.170). Catalysed by anhydro-N-acetylmuramic acid kinase: SYNPCC7002_A2790.
  alpha-D-Glucose => alpha-D-Glucose 6-phosphate. ATP + alpha-D-Glucose <=> ADP + alpha-D-Glucose 6-phosphate (R01786, EC 2.7.1.2). Catalysed by glucokinase: glk (SYNPCC7002_A2438).
  UDP-glucose <=> UDP-alpha-D-galactose (R00291, EC 5.1.3.2). Catalysed by UDP-glucose 4-epimerase: galE (SYNPCC7002_A1715).
  UDP-N-acetyl-alpha-D-glucosamine <=> UDP-N-acetyl-D-mannosamine (R00420, EC 5.1.3.14). Catalysed by UDP-N-acetylglucosamine 2-epimerase (non-hydrolysing): SYNPCC7002_A1214.
  N-Acetyl-D-mannosamine 6-phosphate <=> N-Acetyl-D-glucosamine 6-phosphate. N-Acetyl-D-glucosamine 6-phosphate <=> N-Acetyl-D-mannosamine 6-phosphate (R02087, EC 5.1.3.9). Catalysed by N-acylglucosamine-6-phosphate 2-epimerase: nanE (SYNPCC7002_A0006).
  N-Acetyl-D-glucosamine 6-phosphate => D-Glucosamine 6-phosphate. N-Acetyl-D-glucosamine 6-phosphate + H2O <=> D-Glucosamine 6-phosphate + Acetate (R02059, EC 3.5.1.25). Catalysed by N-acetylglucosamine-6-phosphate deacetylase: nagA (SYNPCC7002_A2827).
  N-Acetylmuramic acid 6-phosphate <=> N-Acetyl-D-glucosamine 6-phosphate. (R)-Lactate + N-Acetyl-D-glucosamine 6-phosphate <=> N-Acetylmuramic acid 6-phosphate + H2O (R08555, EC 4.2.1.126). Catalysed by N-acetylmuramic acid 6-phosphate etherase: SYNPCC7002_A1422.
  alpha-D-Glucose 6-phosphate <=> beta-D-Fructose 6-phosphate (R02740, EC 5.3.1.9). Catalysed by glucose-6-phosphate isomerase: pgi (SYNPCC7002_A0964).
  alpha-D-Glucose 6-phosphate <=> D-Fructose 6-phosphate (R13199, EC 5.3.1.9). Catalysed by glucose-6-phosphate isomerase: pgi.
  D-Glucose 1-phosphate <=> ADP-glucose. ATP + D-Glucose 1-phosphate <=> Diphosphate + ADP-glucose (R00948, EC 2.7.7.27). Catalysed by glucose-1-phosphate adenylyltransferase: glgC (SYNPCC7002_A0095).
  UDP-glucose => UDP-6-sulfoquinovose. UDP-glucose + Sulfite <=> UDP-6-sulfoquinovose + H2O (R05775, EC 3.13.1.1). Catalysed by UDP-sulfoquinovose synthase: wcaG (SYNPCC7002_A0847).
  GDP-L-fucose <=> GDP-4-dehydro-6-deoxy-D-mannose. GDP-L-fucose + NADP+ <=> GDP-4-dehydro-6-deoxy-D-mannose + NADPH + H+ (R05692, EC 1.1.1.271). Catalysed by GDP-L-fucose synthase: SYNPCC7002_A2832.
  D-Fructose => D-Fructose 6-phosphate. ATP + D-Fructose <=> ADP + D-Fructose 6-phosphate (R00760, EC 2.7.1.4). Catalysed by fructokinase: PfkB family of carbohydrate kinases (SYNPCC7002_A0886).

[Other genes on the map]
  gmd (SYNPCC7002_A2565): GDP-mannose 4,6-dehydratase [K01711; EC 4.2.1.47]

[Modules complete in this genome]
  UDP-GlcNAc biosynthesis, prokaryotes, Fru-6P => UDP-GlcNAc (M00909)
  UDP-MurNAc biosynthesis, Fru-6P => UDP-MurNAc (M00995)
  GDP-Man biosynthesis, Fru-6P => GDP-Man (M01000)
